10089 (GEMsforTrophicLevels): Ether lipid metabolism
Organism: Mus caroli
16 reactions and 47 genes.

1. HMR_0703, EC 1.2.1.2
   2 H+ + 2 NADPH + palmitoyl-CoA -> CoA + hexadecanol + 2 NADP+  (peroxisome)
   Genes: Far2 or MGP_CAROLIEiJ_G0030342
   Evidence: PMID 15220348

2. HMR_0706, EC 2.3.1.42
   1-palmitoyl-dihydroxyacetone-phosphate + hexadecanol -> GO3P + H+ + palmitate  (peroxisome)
   Genes: Gnpat
   Evidence: PMID 10215861, 10692424, 10415121

3. HMR_0705, EC 2.3.1.42
   DHAP + palmitoyl-CoA -> 1-palmitoyl-dihydroxyacetone-phosphate + CoA  (peroxisome)
   Genes: Gnpat
   Evidence: PMID 10215861, 9536089, 11237722, 8186247

4. HMR_0708, EC 2.3.1.42
   GO3P + H+ + NADPH -> 1-hexadecylglycerol-3-phosphate + NADP+  (cytosol)
   Genes: Gnpat
   Evidence: PMID 2335525

5. HMR_7598, EC 3.1.3.4
   2-acyl-1-alkyl-sn-glycero-3-phosphate + H2O -> 1-alkyl-2-acylglycerol + Pi  (cytosol)
   Genes: Plpp2 or Plppr3 or Lpin1 or Plpp1 or Lpin2 or Lpin3 or Plppr4 or Plpp3 or Plpp4 or Plpp5 or Plppr2

6. HMR_7600, EC 2.7.8.2
   1-alkyl-2-acylglycerol + CDP-choline -> 1-radyl-2-acyl-sn-glycero-3-phosphocholine + CMP + H+  (cytosol)
   Genes: Chpt1 or Cept1

7. HMR_7615, EC 3.1.1.4
   1-radyl-2-acyl-sn-glycero-3-phosphocholine + H2O -> 1-organyl-2-lyso-sn-glycero-3-phosphocholine + H+ + fatty acid pool  (cytosol)
   Genes: Pla2g2a or Pla2g4a or MGP_CAROLIEiJ_G0015343 or Pla2g3 or Pla2g6 or LOC110311666 or LOC110285658 or MGP_CAROLIEiJ_G0024158 or MGP_CAROLIEiJ_G0024159 or Pla2g4e or Pla2g4d or Pla2g4f or Pla2g12a or Pla2g2c or Pla2g2f or Pla2g2d or Pla2g5 or Pla2g2e or MGP_CAROLIEiJ_G0027102 or Pla2g1b or Pla2g4c

8. HMR_7614, EC 2.3.1.23
   1-organyl-2-lyso-sn-glycero-3-phosphocholine + acyl-CoA pool -> 1-radyl-2-acyl-sn-glycero-3-phosphocholine + CoA  (cytosol)
   Genes: Lpcat1 or Lpcat4 or Lpcat3 or Lpcat2

9. HMR_7604, EC 2.7.8.1
   1-alkenyl-2-acylglycerol + CDP-ethanolamine <-> CMP + H+ + O-1-alk-1-enyl-2-acyl-sn-glycero-3-phosphoethanolamine  (cytosol)
   Genes: Cept1 or MGP_CAROLIEiJ_G0027055

10. HMR_7603, EC 3.1.1.4
   H2O + O-1-alk-1-enyl-2-acyl-sn-glycero-3-phosphoethanolamine -> 1-(1-alkenyl)-sn-glycero-3-phosphoethanolamine + H+ + fatty acid pool  (cytosol)
   Genes: Pla2g2a or Pla2g4a or MGP_CAROLIEiJ_G0015343 or Pla2g3 or Pla2g6 or LOC110311666 or LOC110285658 or MGP_CAROLIEiJ_G0024158 or MGP_CAROLIEiJ_G0024159 or Pla2g4e or Pla2g4d or Pla2g4f or Pla2g12a or Pla2g2c or Pla2g2f or Pla2g2d or Pla2g5 or Pla2g2e or MGP_CAROLIEiJ_G0027102 or Pla2g1b or Pla2g4c

11. HMR_7602, EC 2.3.1.23
   1-(1-alkenyl)-sn-glycero-3-phosphoethanolamine + acyl-CoA pool -> CoA + O-1-alk-1-enyl-2-acyl-sn-glycero-3-phosphoethanolamine  (cytosol)
   Genes: Lpcat1 or Lpcat4 or Lpcat3 or Lpcat2

12. HMR_7605, EC 3.1.4.4
   H2O + O-1-alk-1-enyl-2-acyl-sn-glycero-3-phosphoethanolamine -> 2-acyl-1-(1-alkenyl)-sn-glycero-3-phosphate + ethanolamine + H+  (cytosol)
   Genes: Pld2 or Pld4 or Pld1

13. HMR_7606, EC 3.1.4.38
   1-(1-alkenyl)-sn-glycero-3-phosphoethanolamine + H2O -> 1-(1-alkenyl)-sn-glycerol + ethanolamine-phosphate + H+  (cytosol)
   Genes: Enpp6

14. HMR_7607, EC 3.1.4.39
   1-(1-alkenyl)-sn-glycero-3-phosphoethanolamine + H+ + H2O -> 1-(1-alkenyl)-sn-glycero-3-phosphate + ethanolamine  (cytosol)
   Genes: Enpp2

15. HMR_7610, EC 2.7.8.2
   1-alkyl-2-acetyl-sn-glycerol + CDP-choline <-> 2-acetyl-1-alkyl-sn-glycero-3-phosphocholine + CMP + H+  (cytosol)
   Genes: Chpt1 or Cept1

16. fatty acyl-CoA reduction
   2 H+ + 2 NADPH + acyl-CoA pool -> CoA + 2 NADP+ + Hydroxy Alkyl Chain  (peroxisome)
   Genes: Far2 or MGP_CAROLIEiJ_G0030342

Genes: Far2, MGP_CAROLIEiJ_G0030342, Gnpat, Plpp2, Plppr3, Lpin1, Plpp1, Lpin2, Lpin3, Plppr4, Plpp3, Plpp4, Plpp5, Plppr2, Chpt1, Cept1, Lpcat1, Lpcat4, Lpcat3, Lpcat2, Pla2g2a, Pla2g4a, MGP_CAROLIEiJ_G0015343, Pla2g3, Pla2g6, LOC110311666, LOC110285658, MGP_CAROLIEiJ_G0024158, MGP_CAROLIEiJ_G0024159, Pla2g4e, Pla2g4d, Pla2g4f, Pla2g12a, Pla2g2c, Pla2g2f, Pla2g2d, Pla2g5, Pla2g2e, MGP_CAROLIEiJ_G0027102, Pla2g1b, Pla2g4c, MGP_CAROLIEiJ_G0027055, Pld2, Pld4, Pld1, Enpp6, Enpp2